Pathway: RNA degradation - Corynebacterium qintianiae
KEGG pathway cqn03018
Organism: Corynebacterium qintianiae (Prokaryotes > Bacteria > Actinomycetota > Corynebacterium)
Derived from the reference map by orthology, which does not show that the pathway is active here.
Class: Genetic Information Processing > Folding, sorting and degradation

[Genes]
* G7Y29_08235: translation initiation factor IF-2 N-terminal domain-containing protein [K08300; EC 3.1.26.12]
* eno (G7Y29_07900): phosphopyruvate hydratase [K01689; EC 4.2.1.11]
* G7Y29_06630: polyribonucleotide nucleotidyltransferase [K00962; EC 2.7.7.8]
* G7Y29_04190: DEAD/DEAH box helicase [K05592; EC 5.6.2.7]
* rho (G7Y29_04285): transcription termination factor Rho [K03628]
* G7Y29_06605: ribonuclease J [K12574; EC 3.1.-.-]
* dnaK (G7Y29_09585): molecular chaperone DnaK [K04043]
* groL (G7Y29_09330): chaperonin GroEL [K04077; EC 5.6.1.7]
* groL (G7Y29_01905): chaperonin GroEL [K04077; EC 5.6.1.7]
* ppk2 (G7Y29_09305): polyphosphate kinase 2 [K22468; EC 2.7.4.34]
* ppk2 (G7Y29_03390): polyphosphate kinase 2 [K22468; EC 2.7.4.34]
* G7Y29_10590: CCA tRNA nucleotidyltransferase [K00970; EC 2.7.7.19]
